One subsystem of EMBL GEMs Adhaeribacter aquaticus DSM 16391, a genome-scale metabolic model of Adhaeribacter aquaticus DSM 16391: 12 reactions and 14 genes.
The model file names no subsystems; reactions are grouped by the subsystem or pathway that their identifiers have in BiGG, VMH, KEGG or MetaCyc, so a group may be only a fragment of its pathway.

1. Aconitase (half-reaction B, Isocitrate hydro-lyase), EC 4.2.1.3
   Cis-Aconitate + H2O <=> Isocitrate  (cytosol)

2. Aconitase, EC 4.2.1.3
   Citrate <=> Isocitrate  (cytosol)
   Genes: WP_034256869.1

3. Isocitrate dehydrogenase (NADP), EC 1.1.1.42
   Isocitrate + NADP+ <=> 2-Oxoglutarate + CO2 + NADPH  (cytosol)
   Genes: WP_026461494.1

4. 2-Oxogluterate dehydrogenase, EC 2.3.1.61
   2-Oxoglutarate + CoA + NAD+ => CO2 + NADH + Succinyl-CoA  (cytosol)
   Genes: WP_026461873.1 and WP_026461874.1 and WP_026461875.1

5. Succinyl-CoA synthetase (ADP-forming), EC 6.2.1.5
   ATP + CoA + Succinate <=> ADP + Phosphate + Succinyl-CoA  (cytosol)
   Genes: WP_026463692.1 and WP_026463807.1

6. 2 oxoglutarate decarboxylase, EC 4.1.1.71
   2-Oxoglutarate + H+ => CO2 + Succinic semialdehyde  (cytosol)
   Genes: WP_026461875.1 or WP_026464773.1

7. Oxoglutarate dehydrogenase (dihydrolipoamide S-succinyltransferase), EC 2.3.1.61
   CoA + S Succinyldihydrolipoamide => Succinyl-CoA + Dihydrolipoamide  (cytosol)
   Genes: WP_026461874.1

8. Fumarase, EC 4.2.1.2
   Fumarate + H2O <=> L-Malate  (cytosol)
   Genes: WP_026462438.1

9. Malate dehydrogenase, EC 1.1.1.37
   L-Malate + NAD+ <=> H+ + NADH + Oxaloacetate  (cytosol)
   Genes: WP_026462866.1 or WP_026464342.1 or WP_034256668.1

10. Citrate synthase, EC 2.3.3.3
   Acetyl-CoA + H2O + Oxaloacetate => Citrate + CoA + H+  (cytosol)
   Genes: WP_026464699.1

11. Malate dehydrogenase (ubiquinone 8 as acceptor)
   L-Malate + Ubiquinone-8 => Oxaloacetate + Ubiquinol-8  (cytosol)
   Genes: WP_026464163.1

12. Malate dehydrogenase (menaquinone 8 as acceptor)
   L-Malate + Menaquinone 8 => Menaquinol 8 + Oxaloacetate  (cytosol)
   Genes: WP_026464163.1

Genes: WP_034256869.1, WP_026461874.1, WP_026461873.1, WP_026461875.1, WP_026464699.1, WP_026462438.1, WP_026461494.1, WP_026462866.1, WP_026464342.1, WP_034256668.1, WP_026464163.1, WP_026464773.1, WP_026463692.1, WP_026463807.1

Subsystem: Citric Acid Cycle